L-tryptophan degradation via kynurenine pathway in Strix occidentalis caurina

Class: Amino-acid degradation. Proteins placed by automatic annotation (unreviewed entries).

Sub-pathway: L-kynurenine from L-tryptophan
Step 1 of 2: tryptophan 2,3-dioxygenase (EC 1.13.11.11). Genes: TDO2 (A0A8D0FGD0)
  L-tryptophan + O2 = N-formyl-L-kynurenine [RHEA:24536]
